MapMan bin: Amino acid metabolism > biosynthesis > aspartate family > aspartate-derived amino acids
Species: Carpinus fangiana
Database: MapMan bin assignment (PLAZA 5.0)
Identifier: 4.1.2.2
Parent bin: Amino acid metabolism > biosynthesis > aspartate family
Child terms with annotated genes: Amino acid metabolism > biosynthesis > aspartate family > aspartate-derived amino acids > aspartate kinase (2); Amino acid metabolism > biosynthesis > aspartate family > aspartate-derived amino acids > aspartate-semialdehyde dehydrogenase (2); Amino acid metabolism > biosynthesis > aspartate family > aspartate-derived amino acids > lysine (6); Amino acid metabolism > biosynthesis > aspartate family > aspartate-derived amino acids > bifunctional homoserine dehydrogenase and aspartate kinase (2); Amino acid metabolism > biosynthesis > aspartate family > aspartate-derived amino acids > homoserine kinase (1); Amino acid metabolism > biosynthesis > aspartate family > aspartate-derived amino acids > methionine (21); Amino acid metabolism > biosynthesis > aspartate family > aspartate-derived amino acids > threonine (2); Amino acid metabolism > biosynthesis > aspartate family > aspartate-derived amino acids > isoleucine (19)

Amino acid metabolism > biosynthesis > aspartate family > aspartate-derived amino acids > aspartate kinase (2):
- Cfa007168
- Cfa009439

Amino acid metabolism > biosynthesis > aspartate family > aspartate-derived amino acids > aspartate-semialdehyde dehydrogenase (2):
- Cfa015032
- Cfa024397

Amino acid metabolism > biosynthesis > aspartate family > aspartate-derived amino acids > lysine (6):
- Cfa017439
- Cfa011043
- Cfa003374
- Cfa004756
- Cfa001704
- Cfa008527

Amino acid metabolism > biosynthesis > aspartate family > aspartate-derived amino acids > bifunctional homoserine dehydrogenase and aspartate kinase (2):
Cfa026065, Cfa008078

Amino acid metabolism > biosynthesis > aspartate family > aspartate-derived amino acids > homoserine kinase (1):
Cfa005374

Amino acid metabolism > biosynthesis > aspartate family > aspartate-derived amino acids > methionine (21):
Cfa002972 Cfa004427 Cfa004590 Cfa004592 Cfa005173 Cfa006178 Cfa007583 Cfa008461 Cfa010242 Cfa014633 Cfa017594 Cfa017690 Cfa018598 Cfa020023 Cfa020573 Cfa022318 Cfa022322 Cfa024620 Cfa024647 Cfa024823 Cfa026811

Amino acid metabolism > biosynthesis > aspartate family > aspartate-derived amino acids > threonine (2):
Cfa003041 Cfa003550

Amino acid metabolism > biosynthesis > aspartate family > aspartate-derived amino acids > isoleucine (19):
Cfa000602 Cfa004747 Cfa006228 Cfa006786 Cfa008493 Cfa010011 Cfa014896 Cfa017910 Cfa018790 Cfa020039 Cfa020343 Cfa022940 Cfa023231 Cfa023258 Cfa023448 Cfa023757 Cfa024863 Cfa026079 Cfa026732
